# Cell cycle organisation > organellar DNA replication

Organism: Lotus japonicus
Source: MapMan bin assignment (PLAZA 5.0)

Cell cycle organisation > organellar DNA replication > DNA polymerase (POP) (3):
- Lj4g0014990
- Lj6g0019529
- LjContig00351g0021948

Cell cycle organisation > organellar DNA replication > DNA primase and helicase (TWINKLE) (1):
Lj6g0020929

Cell cycle organisation > organellar DNA replication > DNA gyrase complex (2):
- Lj1g0011822
- Lj2g0000078

Cell cycle organisation > organellar DNA replication > type-Ia DNA topoisomerase (1):
- Lj5g0011494

Cell cycle organisation > organellar DNA replication > single-stranded DNA (ssDNA) maintenance (5):
Lj2g0002936 Lj4g0009401 Lj5g0023638 Lj5g0023717 Lj5g0023909

Cell cycle organisation > organellar DNA replication > RNA primer removal (2):
- Lj2g0016315
- Lj4g0014314

Cell cycle organisation > organellar DNA replication > DNA recombination (6):
Lj1g0015711 Lj2g0012688 Lj3g0004795 Lj4g0017465 Lj6g0021242 LjContig00470g0013393

Cell cycle organisation > organellar DNA replication > genome stability maintenance (10):
Lj1g0025290, Lj2g0001419, Lj3g0004043, Lj3g0014555, Lj3g0020598, Lj4g0010593, Lj6g0008121, Lj6g0021045, Lj6g0021678, LjContig00081g0022778

Identifier: 13.5
Parent bin: Cell cycle organisation
Child terms with annotated genes: Cell cycle organisation > organellar DNA replication > DNA polymerase (POP) (3); Cell cycle organisation > organellar DNA replication > DNA primase and helicase (TWINKLE) (1); Cell cycle organisation > organellar DNA replication > DNA gyrase complex (2); Cell cycle organisation > organellar DNA replication > type-Ia DNA topoisomerase (1); Cell cycle organisation > organellar DNA replication > single-stranded DNA (ssDNA) maintenance (5); Cell cycle organisation > organellar DNA replication > RNA primer removal (2); Cell cycle organisation > organellar DNA replication > DNA recombination (6); Cell cycle organisation > organellar DNA replication > genome stability maintenance (10)
